Lipoprotein biosynthesis (signal peptide cleavage) in Brenneria alni

Class: Protein modification. Proteins placed by automatic annotation (unreviewed entries).

Other members. Genes: lspA (BIY29_00575, A0A421DTV9)
